A KEGG organism pathway
Organism: Rasiella rasia (Prokaryotes > Bacteria > Bacteroidota > Rasiella)
The steps and any description are KEGG's general ones. This genome's genes are matched to them by orthology.
Only part of this genome's gene assignments is listed here.

Reactions
D-Mannose 6-phosphate <=> D-Mannose 1-phosphate (R01818, EC 5.4.2.8). Catalysed by phosphomannomutase: glmM (G5B37_01290).
D-Fructose 6-phosphate => D-Fructose 1,6-bisphosphate. ATP + D-Fructose 6-phosphate <=> ADP + D-Fructose 1,6-bisphosphate (R00756, EC 2.7.1.11). Catalysed by 6-phosphofructokinase 1: pfkA (G5B37_04510).
D-Fructose 1,6-bisphosphate => D-Fructose 6-phosphate. D-Fructose 1,6-bisphosphate + H2O <=> D-Fructose 6-phosphate + Orthophosphate (R00762, EC 3.1.3.11). Catalysed by fructose-1,6-bisphosphatase I: fbp (G5B37_09360).
D-Fructose 1,6-bisphosphate <=> D-Glyceraldehyde 3-phosphate. D-Fructose 1,6-bisphosphate <=> Glycerone phosphate + D-Glyceraldehyde 3-phosphate (R01068, EC 4.1.2.13). Catalysed by fructose-bisphosphate aldolase, class II: fbaA (G5B37_12860).
D-Fructose 1-phosphate <=> Glycerone phosphate + D-Glyceraldehyde (R02568, EC 4.1.2.13). Catalysed by fructose-bisphosphate aldolase, class II: fbaA.
(Alginate)n <=> Oligouronide with 4-deoxy-alpha-L-erythro-hex-4-enopyranuronosyl group (R03706, EC 4.2.2.3). Catalysed by poly(beta-D-mannuronate) lyase: G5B37_00445.
D-Allose 6-phosphate <=> D-Allulose 6-phosphate (R09030, EC 5.3.1.6). Catalysed by ribose 5-phosphate isomerase B: rpiB (G5B37_09990).

The pathway described above: Fructose and mannose metabolism - Rasiella rasia
KEGG pathway mgel00051
Class: Metabolism > Carbohydrate metabolism

Modules complete in this genome
GDP-Man biosynthesis, Fru-6P => GDP-Man (M01000)
